A KEGG organism pathway
Organism: Polaribacter sp. Q13 (Prokaryotes > Bacteria > Bacteroidota > Polaribacter)
Projected from a reference pathway through KEGG orthologs, so not all of it need apply to this organism.

## Genes
mutS (JOP69_12295): (GenBank) DNA mismatch repair protein MutS [K03555]
JOP69_17330: DNA mismatch repair protein MutS [K07456]
mutL (JOP69_05310): (GenBank) DNA mismatch repair endonuclease MutL [K03572]
JOP69_04065: UvrD-helicase domain-containing protein [K03657; EC 5.6.2.4]
recJ (JOP69_15645): (GenBank) single-stranded-DNA-specific exonuclease RecJ [K07462; EC 3.1.-.-]
ssb (JOP69_11890): (GenBank) single-stranded DNA-binding protein [K03111]
JOP69_13535: single-stranded DNA-binding protein [K03111]
dnaE (JOP69_09285): (GenBank) DNA polymerase III subunit alpha [K02337; EC 2.7.7.7]
dnaN (JOP69_17170): (GenBank) DNA polymerase III subunit beta [K02338; EC 2.7.7.7]
dnaX (JOP69_02475): (GenBank) DNA polymerase III subunit gamma/tau [K02343; EC 2.7.7.7]
holA (JOP69_05135): (GenBank) DNA polymerase III subunit delta [K02340; EC 2.7.7.7]
JOP69_10875: DNA polymerase III subunit delta' [K02341; EC 2.7.7.7]
JOP69_02515: DNA polymerase III subunit epsilon [K02342; EC 2.7.7.7]
JOP69_07835: 3'-5' exonuclease [K02342; EC 2.7.7.7]
JOP69_09350: GIY-YIG nuclease family protein [K02342; EC 2.7.7.7]
JOP69_17195: 3'-5' exonuclease [K02342; EC 2.7.7.7]
JOP69_18505: 3'-5' exonuclease [K02342; EC 2.7.7.7]
ligA (JOP69_00065): (GenBank) NAD-dependent DNA ligase LigA [K01972; EC 6.5.1.2]

The pathway described above: Mismatch repair - Polaribacter sp. Q13
KEGG pathway polq03430
Class: Genetic Information Processing > Replication and repair
